Valine, leucine and isoleucine biosynthesis - Chloroflexus aurantiacus
KEGG pathway cau00290
Organism: Chloroflexus aurantiacus (Prokaryotes > Bacteria > Chloroflexota > Chloroflexus)
Derived from the reference map by orthology, which does not show that the pathway is active here.
Class: Metabolism > Amino acid metabolism

Valine/isoleucine biosynthesis, pyruvate => valine / 2-oxobutanoate => isoleucine (module M00019, complete in this genome):
Step 1: Pyruvate => (S)-2-Acetolactate. (S)-2-Acetolactate + CO2 <=> 2 Pyruvate (R00226, EC 2.2.1.6). Catalysed by acetolactate synthase I/II/III large subunit: Caur_0163; acetolactate synthase I/III small subunit: Caur_0164.
Step 2: (S)-2-Acetolactate <=> 3-Hydroxy-3-methyl-2-oxobutanoic acid (R05071, EC 1.1.1.86). Catalysed by ketol-acid reductoisomerase: Caur_0165.
Step 3: 3-Hydroxy-3-methyl-2-oxobutanoic acid <=> (R)-2,3-Dihydroxy-3-methylbutanoate. (R)-2,3-Dihydroxy-3-methylbutanoate + NADP+ <=> 3-Hydroxy-3-methyl-2-oxobutanoic acid + NADPH + H+ (R04440, EC 1.1.1.86). Catalysed by ketol-acid reductoisomerase: Caur_0165.
Alternative to steps 2-3: (S)-2-Acetolactate => (R)-2,3-Dihydroxy-3-methylbutanoate. (R)-2,3-Dihydroxy-3-methylbutanoate + NADP+ <=> (S)-2-Acetolactate + NADPH + H+ (R04439, EC 1.1.1.86). Catalysed by ketol-acid reductoisomerase: Caur_0165.
Step 4: (R)-2,3-Dihydroxy-3-methylbutanoate => 3-Methyl-2-oxobutanoic acid. (R)-2,3-Dihydroxy-3-methylbutanoate <=> 3-Methyl-2-oxobutanoic acid + H2O (R04441, EC 4.2.1.9). Catalysed by dihydroxy-acid dehydratase: Caur_2851.
Step 5: 3-Methyl-2-oxobutanoic acid => L-Valine. L-Valine + 2-Oxoglutarate <=> 3-Methyl-2-oxobutanoic acid + L-Glutamate (R01214, EC 2.6.1.42). Catalysed by branched-chain amino acid aminotransferase: Caur_0488, Caur_1435.
Step 6: New starting compound: 2-Oxobutanoate => (S)-2-Aceto-2-hydroxybutanoate. Pyruvate + 2-Oxobutanoate <=> (S)-2-Aceto-2-hydroxybutanoate + CO2 (R08648, EC 2.2.1.6). Catalysed by acetolactate synthase I/II/III large subunit: Caur_0163; acetolactate synthase I/III small subunit: Caur_0164.
Step 7: (S)-2-Aceto-2-hydroxybutanoate <=> (R)-3-Hydroxy-3-methyl-2-oxopentanoate (R05069, EC 1.1.1.86). Catalysed by ketol-acid reductoisomerase: Caur_0165.
Step 8: (R)-3-Hydroxy-3-methyl-2-oxopentanoate <=> (R)-2,3-Dihydroxy-3-methylpentanoate. (R)-2,3-Dihydroxy-3-methylpentanoate + NADP+ <=> (R)-3-Hydroxy-3-methyl-2-oxopentanoate + NADPH + H+ (R05068, EC 1.1.1.86). Catalysed by ketol-acid reductoisomerase: Caur_0165.
Step 9: (R)-2,3-Dihydroxy-3-methylpentanoate => (S)-3-Methyl-2-oxopentanoic acid. (R)-2,3-Dihydroxy-3-methylpentanoate <=> (S)-3-Methyl-2-oxopentanoic acid + H2O (R05070, EC 4.2.1.9). Catalysed by dihydroxy-acid dehydratase: Caur_2851.
Step 10: (S)-3-Methyl-2-oxopentanoic acid => L-Isoleucine. L-Isoleucine + 2-Oxoglutarate <=> (S)-3-Methyl-2-oxopentanoic acid + L-Glutamate (R02199, EC 2.6.1.42). Catalysed by branched-chain amino acid aminotransferase: Caur_0488, Caur_1435.

Leucine biosynthesis, 2-oxoisovalerate => 2-oxoisocaproate (module M00432, complete in this genome):
Step 1: 3-Methyl-2-oxobutanoic acid + Acetyl-CoA => alpha-Isopropylmalate. alpha-Isopropylmalate + CoA <=> Acetyl-CoA + 3-Methyl-2-oxobutanoic acid + H2O (R01213, EC 2.3.3.13). Catalysed by 2-isopropylmalate synthase: Caur_0166.
Step 2: alpha-Isopropylmalate <=> (2R,3S)-3-Isopropylmalate. alpha-Isopropylmalate <=> 2-Isopropylmaleate + H2O (R03968, EC 4.2.1.33). Catalysed by 3-isopropylmalate/(R)-2-methylmalate dehydratase large subunit: Caur_0168; 3-isopropylmalate/(R)-2-methylmalate dehydratase small subunit: Caur_0169. Then: (2R,3S)-3-Isopropylmalate <=> 2-Isopropylmaleate + H2O (R04001, EC 4.2.1.33). Catalysed by 3-isopropylmalate/(R)-2-methylmalate dehydratase large subunit: Caur_0168; 3-isopropylmalate/(R)-2-methylmalate dehydratase small subunit: Caur_0169.
Step 3: (2R,3S)-3-Isopropylmalate => 4-Methyl-2-oxopentanoate. (2R,3S)-3-Isopropylmalate + NAD+ <=> (2S)-2-Isopropyl-3-oxosuccinate + NADH + H+ (R04426, EC 1.1.1.85). Catalysed by 3-isopropylmalate dehydrogenase: Caur_0041. Then: 4-Methyl-2-oxopentanoate + CO2 <=> (2S)-2-Isopropyl-3-oxosuccinate (R01652). Non-enzymatic.

Isoleucine biosynthesis, pyruvate => 2-oxobutanoate (module M00535, partly present):
Step 1: Pyruvate => (R)-2-Methylmalate. Reaction R07399. No gene is listed for this step.
Step 2: (R)-2-Methylmalate => 2-Methylmaleate. (R)-2-Methylmalate <=> 2-Methylmaleate + H2O (R03896, EC 4.2.1.35). Catalysed by 3-isopropylmalate/(R)-2-methylmalate dehydratase large subunit: Caur_0168; 3-isopropylmalate/(R)-2-methylmalate dehydratase small subunit: Caur_0169.
Step 3: 2-Methylmaleate => D-erythro-3-Methylmalate. 2-Methylmaleate + H2O <=> D-erythro-3-Methylmalate (R03898, EC 4.2.1.35). Catalysed by 3-isopropylmalate/(R)-2-methylmalate dehydratase large subunit: Caur_0168; 3-isopropylmalate/(R)-2-methylmalate dehydratase small subunit: Caur_0169.
Step 4: D-erythro-3-Methylmalate => 2-Oxobutanoate. 2-Oxobutanoate + CO2 + NADH + H+ <=> D-erythro-3-Methylmalate + NAD+ (R00994, EC 1.1.1.85). Catalysed by 3-isopropylmalate dehydrogenase: Caur_0041.

Further reactions:
L-Threonine => 2-Oxobutanoate. L-Threonine <=> 2-Oxobutanoate + Ammonia (R00996, EC 4.3.1.19). Catalysed by threonine dehydratase: Caur_1249, Caur_2585, Caur_3892.
L-Leucine <=> 4-Methyl-2-oxopentanoate. L-Leucine + 2-Oxoglutarate <=> 4-Methyl-2-oxopentanoate + L-Glutamate (R01090, EC 2.6.1.42). Catalysed by branched-chain amino acid aminotransferase: Caur_0488, Caur_1435.

Modules complete in this genome:
Valine/isoleucine biosynthesis, pyruvate => valine / 2-oxobutanoate => isoleucine (M00019)
Isoleucine biosynthesis, threonine => 2-oxobutanoate => isoleucine (M00570)
Leucine biosynthesis, 2-oxoisovalerate => 2-oxoisocaproate (M00432)
